Organism: Brassica oleracea
Source: MapMan bin assignment (PLAZA 5.0)

Genes assigned to this bin (2):
- BolC6t38416H
- BolC6t39935H

MapMan bin: Protein biosynthesis > organelle machinery > plastidial ribosome > small ribosomal subunit proteome > component psRPS9
Identifier: 17.7.2.2.9
Parent bin: Protein biosynthesis > organelle machinery > plastidial ribosome > small ribosomal subunit proteome
